# Chromatin organisation > post-translational histone modification > histone phosphorylation

Organism: Solanum lycopersicum
Source: MapMan bin assignment (MapMan store resource 539)

Chromatin organisation > post-translational histone modification > histone phosphorylation > protein kinase (AURORA) (3):
- LOC101245189 (serine/threonine-protein kinase Aurora-2)
- LOC101243777 (serine/threonine-protein kinase Aurora-2)
- LOC101261508 (serine/threonine-protein kinase Aurora-3)

Chromatin organisation > post-translational histone modification > histone phosphorylation > protein kinase (MLK) (6):
LOC101245026 LOC101265359 LOC101267788 LOC101268442 Solyc08g066400 Solyc12g095830

Chromatin organisation > post-translational histone modification > histone phosphorylation > protein kinase (Haspin) (1):
- LOC101250261 (serine/threonine-protein kinase haspin homolog)

Identifier: 12.3.3
Parent bin: Chromatin organisation > post-translational histone modification
Child terms with annotated genes: Chromatin organisation > post-translational histone modification > histone phosphorylation > protein kinase (AURORA) (3); Chromatin organisation > post-translational histone modification > histone phosphorylation > protein kinase (MLK) (6); Chromatin organisation > post-translational histone modification > histone phosphorylation > protein kinase (Haspin) (1)
